A KEGG organism pathway
Organism: Fannyhessea vaginae (Prokaryotes > Bacteria > Actinomycetota > Fannyhessea)
The steps and any description are KEGG's general ones. This genome's genes are matched to them by orthology.

Reactions:
- L-Tyrosine <=> 3-(4-Hydroxyphenyl)pyruvate. L-Tyrosine + 2-Oxoglutarate <=> 3-(4-Hydroxyphenyl)pyruvate + L-Glutamate (R00734, EC 2.6.1.1). Catalysed by aspartate aminotransferase: I6G91_04025.
- Prephenate => 3-(4-Hydroxyphenyl)pyruvate. Prephenate + NAD+ <=> 3-(4-Hydroxyphenyl)pyruvate + CO2 + NADH + H+ (R01728, EC 1.3.1.12). Catalysed by prephenate dehydrogenase: I6G91_02505.

Name of this pathway: Novobiocin biosynthesis - Fannyhessea vaginae
KEGG pathway fvg00401
Class: Metabolism > Biosynthesis of other secondary metabolites
